A KEGG organism pathway
Organism: Piliocolobus tephrosceles (Ugandan red Colobus) (Eukaryotes > Animals > Mammals > Primates)
Derived from the reference map by orthology, which does not show that the pathway is active here.

Reaction sequence 1:
1. Glycine => 5-Aminolevulinate. Succinyl-CoA + Glycine <=> 5-Aminolevulinate + CoA + CO2 (R00830, EC 2.3.1.37). Catalysed by 5-aminolevulinate synthase: ALAS1 (111528766), ALAS2 (111535800).
2. 5-Aminolevulinate => Porphobilinogen. 2 5-Aminolevulinate <=> Porphobilinogen + 2 H2O (R00036, EC 4.2.1.24). Catalysed by porphobilinogen synthase: ALAD (111550370).
3. Porphobilinogen => Hydroxymethylbilane. 4 Porphobilinogen + H2O <=> Hydroxymethylbilane + 4 Ammonia (R00084, EC 2.5.1.61). Catalysed by hydroxymethylbilane synthase: HMBS (111540230).
4. Hydroxymethylbilane => Uroporphyrinogen III. Hydroxymethylbilane <=> Uroporphyrinogen III + H2O (R03165, EC 4.2.1.75). Catalysed by uroporphyrinogen-III synthase: UROS (111550717).
5. Uroporphyrinogen III => Coproporphyrinogen III. Uroporphyrinogen III <=> Coproporphyrinogen III + 4 CO2 (R03197, EC 4.1.1.37). Catalysed by uroporphyrinogen decarboxylase: UROD (111548755).
6. Coproporphyrinogen III => Protoporphyrinogen IX. Coproporphyrinogen III + Oxygen <=> Protoporphyrinogen IX + 2 CO2 + 2 H2O (R03220, EC 1.3.3.3). Catalysed by coproporphyrinogen III oxidase: CPOX (111542416).
7. Protoporphyrinogen IX => Protoporphyrin. Protoporphyrinogen IX + 3 Oxygen <=> Protoporphyrin + 3 Hydrogen peroxide (R03222, EC 1.3.3.4). Catalysed by protoporphyrinogen/coproporphyrinogen III oxidase: PPOX (111543896).
8. Protoporphyrin => Heme. Protoporphyrin + Fe2+ <=> Heme + 2 H+ (R00310, EC 4.98.1.1). Catalysed by protoporphyrin/coproporphyrin ferrochelatase: FECH (111546865).

Reaction sequence 2 (genes listed for only part of it):
1. L-Glutamyl-tRNA(Glu) => (S)-4-Amino-5-oxopentanoate. Reaction R04109. No gene is listed for this step.
2. (S)-4-Amino-5-oxopentanoate => 5-Aminolevulinate. Reaction R02272. No gene is listed for this step.
3. 5-Aminolevulinate => Porphobilinogen. Reaction R00036 (ALAD), as in step 2 of reaction sequence 1.
4. Porphobilinogen => Hydroxymethylbilane. Reaction R00084 (HMBS), as in step 3 of reaction sequence 1.
5. Hydroxymethylbilane => Uroporphyrinogen III. Reaction R03165 (UROS), as in step 4 of reaction sequence 1.
6. Uroporphyrinogen III => Coproporphyrinogen III. Reaction R03197 (UROD), as in step 5 of reaction sequence 1.
7. Coproporphyrinogen III => Coproporphyrin III. Coproporphyrinogen III + 3 Oxygen <=> Coproporphyrin III + 3 Hydrogen peroxide (R04178, EC 1.3.3.15). Catalysed by protoporphyrinogen/coproporphyrinogen III oxidase: PPOX.
8. Coproporphyrin III => Fe-coproporphyrin III. Fe-coproporphyrin III + 2 H+ <=> Coproporphyrin III + Fe2+ (R11329, EC 4.99.1.9). Catalysed by protoporphyrin/coproporphyrin ferrochelatase: FECH.
9. Fe-coproporphyrin III => Heme. Reaction R11522. No gene is listed for this step.

Further reactions:
  L-Glutamate => L-Glutamyl-tRNA(Glu). tRNA(Glu) + L-Glutamate + ATP <=> L-Glutamyl-tRNA(Glu) + Diphosphate + AMP (R05578, EC 6.1.1.17). Catalysed by glutamyl-tRNA synthetase: EARS2 (111524214); bifunctional glutamyl/prolyl-tRNA synthetase: EPRS1 (111537115).
  Cob(II)yrinate a,c diamide => Adenosyl cobyrinate a,c diamide. 2 ATP + 2 Cob(II)yrinate a,c diamide + [Reduced NADPH---hemoprotein reductase] <=> 2 Triphosphate + 2 Adenosyl cobyrinate a,c diamide + [Oxidized NADPH---hemoprotein reductase] (R12184, EC 2.5.1.17). Catalysed by cob(I)alamin adenosyltransferase: MMAB (111533266).
  Cob(I)yrinate a,c diamide => Adenosyl cobyrinate a,c diamide. Cob(I)yrinate a,c diamide + ATP <=> Adenosyl cobyrinate a,c diamide + Triphosphate (R05220, EC 2.5.1.17). Catalysed by cob(I)alamin adenosyltransferase: MMAB.
  Uroporphyrinogen I => Coproporphyrinogen I. Uroporphyrinogen I <=> Coproporphyrinogen I + 4 CO2 (R04972, EC 4.1.1.37). Catalysed by uroporphyrinogen decarboxylase: UROD.
  Heme <=> Biliverdin + Fe2+. Heme + 3 [Reduced NADPH---hemoprotein reductase] + 3 Oxygen <=> Biliverdin + CO + Fe2+ + 3 [Oxidized NADPH---hemoprotein reductase] + 3 H2O (R00311, EC 1.14.14.18). Catalysed by heme oxygenase 1: HMOX1 (111549064); heme oxygenase 2: HMOX2 (111551702).
  Fe2+ => Fe3+. Oxygen + 4 Fe2+ + 4 H+ <=> 4 Fe3+ + 2 H2O (R00078, EC 1.16.3.1). Catalysed by ferritin heavy chain: FTH1 (111524337); ceruloplasmin: CP (111544730), 111544753; ferritin light chain: FTL (111520085), 111541450; hephaestin: HEPHL1 (111529458), HEPH (111531198); ferritin, mitochondrial: FTMT (111527713); frataxin: FXN (111543334).
  Biliverdin => Bilirubin. Bilirubin + NAD+ <=> Biliverdin + NADH + H+ (R02391, EC 1.3.1.24). Catalysed by biliverdin reductase: BLVRA (111552284); biliverdin reductase / flavin reductase: BLVRB (111553962).
  Bilirubin => Bilirubin beta-diglucuronide. 2 UDP-glucuronate + Bilirubin <=> 2 UDP + Bilirubin beta-diglucuronide (R02389, EC 2.4.1.17). Catalysed by glucuronosyltransferase: 111523766, 111528188, 111528189, 111529608, 111529609, UGT2A3 (111529611), UGT2B4 (111529612), 111529615, 111529733, 111535247, 111553768, 111555797, 111555799, 113223553, 113223554, 113223555, 116418968.
  Bilirubin beta-diglucuronide => D-Urobilinogen. Bilirubin beta-diglucuronide + 2 H2O + 3 Reduced acceptor <=> D-Urobilinogen + 2 D-Glucuronate + 3 Acceptor (R04979, EC 3.2.1.31). Catalysed by beta-glucuronidase: 111530452, 113219513.
  Biliverdin => Bilirubin. Bilirubin + NADP+ <=> Biliverdin + NADPH + H+ (R02393, EC 1.3.1.24). Catalysed by biliverdin reductase: BLVRA; biliverdin reductase / flavin reductase: BLVRB.
  Heme => Cytochrome c. Cytochrome c <=> Apocytochrome c + Heme (R02480, EC 4.4.1.17). Catalysed by cytochrome c heme-lyase: HCCS (111531473).
  Heme => Heme O. Heme + H2O + trans,trans-Farnesyl diphosphate <=> Heme O + Diphosphate (R07411, EC 2.5.1.141). Catalysed by heme o synthase: COX10 (111523483).
  Heme O => Heme A. Heme O + H2O + 2 Acceptor <=> Heme A + 2 Reduced acceptor (R07412, EC 1.17.99.9). Catalysed by heme a synthase: COX15 (111538788).
  Cob(I)alamin => Cobamide coenzyme. ATP + Cob(I)alamin <=> Triphosphate + Cobamide coenzyme (R01492, EC 2.5.1.17). Catalysed by cob(I)alamin adenosyltransferase: MMAB.
  Cobinamide => Adenosyl cobinamide. ATP + Cobinamide <=> Triphosphate + Adenosyl cobinamide (R07268, EC 2.5.1.17). Catalysed by cob(I)alamin adenosyltransferase: MMAB.

The pathway described above: Porphyrin metabolism - Piliocolobus tephrosceles (Ugandan red Colobus)
KEGG pathway pteh00860
Class: Metabolism > Metabolism of cofactors and vitamins

Modules complete in this genome:
  Heme biosynthesis, animals and fungi, glycine => heme (M00868)
